Organism: Beta vulgaris
Source: MapMan bin assignment (PLAZA 5.0)

Genes assigned to this bin (1):
- EL10Ac4g07935

MapMan bin: Cell cycle organisation > mitosis and meiosis > metaphase to anaphase transition > Anaphase-Promoting Complex/Cyclosome (APC/C)-dependent ubiquitination > APC/C E3 ubiquitin protein ligase complex > catalytic core subcomplex > component APC10
Identifier: 13.3.3.1.1.3.2
Parent bin: Cell cycle organisation > mitosis and meiosis > metaphase to anaphase transition > Anaphase-Promoting Complex/Cyclosome (APC/C)-dependent ubiquitination > APC/C E3 ubiquitin protein ligase complex > catalytic core subcomplex
